Subunit: RAB6A
Organism: Homo sapiens

Predicted complexes listed under this subunit:
- RAB6A, RAB6B [hu.MAP2]
- RAB6A, RAB35 [hu.MAP3]
- RAB6A, RAB2A, PRRC1 [hu.MAP]
- SBF1, RAB6A, DENND5A, RAB6C, RAB6B [hu.MAP2]
- RAB4A, RAB6A, GDI1, RAB13, RAB35, RAB12, RAB8B [hu.MAP]
- RAB34, RAB4A, RAB6A, GDI1, RAB13, RAB35, RAB12, RAB8B [hu.MAP]
- RAB4A, RAB6A, GDI1, RAB13, RAB35, RAB12, RAB8B, RAB34 [hu.MAP]
- AXIN1, RAB6A, GSK3A, GSK3B, DCTN1, NIN, BICD2, BICD1 [Compleat, NetworkBlast]
- RAB6A, GSK3A, GSK3B, ACTR1A, DCTN1, NIN, BICD2, BICD1 [Compleat, NetworkBlast]
- CLIC2, ZFTRAF1, ALAS1, GLUL, RAB6A, TMEM115, HIBCH, ACSS2 [Compleat, NetworkBlast]
- DCTN3, RAB6A, CAPZB, ACTR1A, TMF1, DCTN2, DCTN1, CARMIL1, BICD2, BICD1, ACTR10, DCTN4 [Compleat, NetworkBlast]
- YIF1A, PRKAR2A, RAB3B, RAB6A, CHM, GDI1, PRKX, RAB5B, RAB1A, RAB32, YIPF5, RAB24, RABAC1 [Compleat, NetworkBlast]
- YIF1A, RAB34, RAB5A, RAB6A, CHML, GDI1, GDI2, RAB9A, RAB27A, RABGGTB, RAB1A, RAB24, FTSJ1, RABAC1 [Compleat, NetworkBlast]
- YIF1A, RAB4A, RAB5A, RAB6A, CHM, GDI1, GDI2, RAB9A, RAB32, SH3PXD2A, RABEPK, YIPF5, RAB24, RABAC1 [Compleat, NetworkBlast]